Purine nucleoside salvage in Amygdalobacter nucleatus

Class: Purine metabolism. Proteins placed by automatic annotation (unreviewed entries).

Member: purine-nucleoside phosphorylase (EC 2.4.2.1). Genes: HMPREF1872_01060 (A0A133Y9R0)
  a purine 2'-deoxy-D-ribonucleoside + phosphate = a purine nucleobase + 2-deoxy-alpha-D-ribose 1-phosphate [RHEA:36431]
